Organism: Trifolium pratense
Source: MapMan bin assignment (PLAZA 5.0)

Peptide chain release factor (2):
TPR.G2425, TPR.G9284

Peptide chain release factor (3):
TPR.G1660 TPR.G19649 TPR.G32008

Ribosome recycling factor (3):
TPR.G9128 TPR.G17084 TPR.G22512

MapMan bin: Protein biosynthesis > organelle machinery > translation termination
Identifier: 17.7.5
Parent bin: Protein biosynthesis > organelle machinery
Child terms with annotated genes: Protein biosynthesis > organelle machinery > translation termination > peptide chain release factor (PrfA) (2); Protein biosynthesis > organelle machinery > translation termination > peptide chain release factor (PrfB) (3); Protein biosynthesis > organelle machinery > translation termination > ribosome recycling factor (RRF) (3)
